Organism: Acinetobacter indicus CIP 110367. Proteins placed by automatic annotation (unreviewed entries).

Sub-pathway: glutathione from L-cysteine and L-glutamate
Step 1 of 2: glutamate--cysteine ligase (EC 6.3.2.2). Genes: gshA (P253_01776, V2VJK8)
  L-cysteine + L-glutamate + ATP = gamma-L-glutamyl-L-cysteine + ADP + phosphate + H(+) [RHEA:13285]
Step 2 of 2: glutathione synthase (EC 6.3.2.3). Genes: gshB (P253_01811, V2VJQ1)
  gamma-L-glutamyl-L-cysteine + glycine + ATP = glutathione + ADP + phosphate + H(+) [RHEA:13557]

Pathway: glutathione biosynthesis (sulfur metabolism) in Acinetobacter indicus CIP 110367.
